1 > 1 > 1 > 3 > 4
Solanum tuberosum, MapMan bin assignment (Mercator4 v7, UniTato)

Identifier: 1.1.1.3.4
Parent bin: Photosynthesis > photophosphorylation > photosystem II > assembly

Genes assigned to this bin (1):
- Soltu.DM.03G018110
